Glutamine biosynthesis in Chakrabartyella piscis BP5G

Genome GCF_030067835.1 (Clostridia); 6 of 6 orthologous groups present.

- GdhA, Glutamate dehydrogenase (COG0334; EC 1.4.1.2;EC 1.4.1.4): MJY40_RS01130 (WP_317855254.1, 450 aa), MJY40_RS03695 (WP_317855714.1, 448 aa)
- GlnA, Glutamine synthetase (COG0174; EC 6.3.1.2): MJY40_RS08945 (WP_317853901.1, 438 aa)
- GltB1, Glutamate synthase domain 1 (COG0067; EC 1.4.1.13): MJY40_RS07515 (WP_317856369.1, 1513 aa)
- GltB2, Glutamate synthase domain 2 (COG0069; EC 1.4.1.13): MJY40_RS05055 (WP_317855960.1, 507 aa), MJY40_RS07515 (WP_317856369.1, 1513 aa), MJY40_RS13895 (WP_317854785.1, 457 aa)
- GltB3, Glutamate synthase domain 3 (COG0070; EC 1.4.1.13): MJY40_RS07515 (WP_317856369.1, 1513 aa)
- GltD, NADPH-dependent glutamate synthase small chain (COG0493; EC 1.4.1.13): MJY40_RS01840 (WP_317856391.1, 400 aa), MJY40_RS07510 (WP_317856368.1, 494 aa), MJY40_RS11035 (WP_317854295.1, 463 aa)
